Fatty Acid Degradation in Eubacterium ruminantium ATCC 17233
Subsystem of EMBL GEMs Eubacterium ruminantium ATCC 17233, a genome-scale metabolic model of Eubacterium ruminantium ATCC 17233. It holds 3 reactions and 2 genes.
The model file names no subsystems; reactions are grouped by the subsystem or pathway that their identifiers have in BiGG, VMH, KEGG or MetaCyc, so a group may be only a fragment of its pathway.

1. Acyl-CoA dehydrogenase (butanoyl-CoA) (ACOAD1), EC 1.3.99.2
   Crotonoyl-CoA + H+ + Nicotinamide adenine dinucleotide - reduced -> Butanoyl-CoA + Nicotinamide adenine dinucleotide  (cytosol)
   Genes: WP_078785733.1

2. Acyl-CoA dehydrogenase (hexanoyl-CoA) (ACOAD2), EC 1.3.1.44
   H+ + Trans-Hex-2-enoyl-CoA + Nicotinamide adenine dinucleotide - reduced -> Hexanoyl-CoA (n-C6:0CoA) + Nicotinamide adenine dinucleotide  (cytosol)
   Genes: WP_078785733.1

3. Fatty acid  CoA ligase  tetradecanoate (FACOAL140)
   ATP + Coenzyme A + Tetradecanoate (n-C14:0) -> AMP + Diphosphate + Tetradecanoyl-CoA (n-C14:0CoA)  (cytosol)
   Genes: WP_078787793.1